Alanine, aspartate and glutamate metabolism - Myotis daubentonii (Daubenton's bat)
KEGG pathway mdt00250
Organism: Myotis daubentonii (Daubenton's bat) (Eukaryotes > Animals > Mammals > Chiroptera)
Derived from the reference map by orthology, which does not show that the pathway is active here.
Class: Metabolism > Amino acid metabolism

[GABA (gamma-Aminobutyrate) shunt (module M00027, complete in this genome)]
1) L-Glutamate => 4-Aminobutanoate. L-Glutamate <=> 4-Aminobutanoate + CO2 (R00261, EC 4.1.1.15). Catalysed by glutamate decarboxylase: GAD2 (132214196), GAD1 (132238545).
2) 4-Aminobutanoate <=> Succinate semialdehyde. 4-Aminobutanoate + 2-Oxoglutarate <=> Succinate semialdehyde + L-Glutamate (R01648, EC 2.6.1.19). Catalysed by 4-aminobutyrate aminotransferase / (S)-3-amino-2-methylpropionate transaminase: ABAT (132233066).
3) Succinate semialdehyde => Succinate. Succinate semialdehyde + NAD+ + H2O <=> Succinate + NADH + H+ (R00713, EC 1.2.1.24). Catalysed by succinate-semialdehyde dehydrogenase: ALDH5A1 (132220629).

[Further reactions]
- L-Glutamate <=> Ammonia + 2-Oxoglutarate. L-Glutamate + NAD+ + H2O <=> 2-Oxoglutarate + Ammonia + NADH + H+ (R00243, EC 1.4.1.3). Catalysed by glutamate dehydrogenase (NAD(P)+): GLUD1 (132214707).
- L-Glutamate <=> Ammonia + 2-Oxoglutarate. L-Glutamate + NADP+ + H2O <=> 2-Oxoglutarate + Ammonia + NADPH + H+ (R00248, EC 1.4.1.3). Catalysed by glutamate dehydrogenase (NAD(P)+): GLUD1.
- L-Glutamate => L-Glutamine. ATP + L-Glutamate + Ammonia <=> ADP + Orthophosphate + L-Glutamine (R00253, EC 6.3.1.2). Catalysed by glutamine synthetase: GLUL (132220470).
- L-Glutamine => Ammonia + L-Glutamate. L-Glutamine + H2O <=> L-Glutamate + Ammonia (R00256, EC 3.5.1.2, 6.3.5.5). Catalysed by glutaminase: GLS2 (132227770), GLS (132238063); carbamoyl-phosphate synthase / aspartate carbamoyltransferase / dihydroorotase: CAD (132213544).
- Ammonia => Carbamoyl phosphate. 2 ATP + Ammonia + CO2 + H2O <=> 2 ADP + Orthophosphate + Carbamoyl phosphate (R00149, EC 6.3.4.16). Catalysed by carbamoyl-phosphate synthase (ammonia): CPS1 (132238193).
- L-Glutamine => Carbamoyl phosphate. 2 ATP + L-Glutamine + HCO3- + H2O <=> 2 ADP + Orthophosphate + L-Glutamate + Carbamoyl phosphate (R00575, EC 6.3.5.5). Catalysed by carbamoyl-phosphate synthase / aspartate carbamoyltransferase / dihydroorotase: CAD.
- 2-Oxoglutaramate => 2-Oxoglutarate. 2-Oxoglutaramate + H2O <=> 2-Oxoglutarate + Ammonia (R00269, EC 3.5.1.3). Catalysed by omega-amidase: NIT2 (132230463).
- L-Glutamine => D-Glucosamine 6-phosphate. L-Glutamine + D-Fructose 6-phosphate <=> L-Glutamate + D-Glucosamine 6-phosphate (R00768, EC 2.6.1.16). Catalysed by glutamine---fructose-6-phosphate transaminase (isomerizing): GFPT1 (132213261), GFPT2 (132234596).
- L-Glutamine => 5-Phosphoribosylamine. 5-Phosphoribosylamine + Diphosphate + L-Glutamate <=> L-Glutamine + 5-Phospho-alpha-D-ribose 1-diphosphate + H2O (R01072, EC 2.4.2.14). Catalysed by amidophosphoribosyltransferase: PPAT (132218764).
- (S)-1-Pyrroline-5-carboxylate <=> L-Glutamate. (S)-1-Pyrroline-5-carboxylate + NAD+ + 2 H2O <=> L-Glutamate + NADH + H+ (R00707, EC 1.2.1.88). Catalysed by 1-pyrroline-5-carboxylate dehydrogenase: ALDH4A1 (132231611).
- (S)-1-Pyrroline-5-carboxylate <=> L-Glutamate. (S)-1-Pyrroline-5-carboxylate + NADP+ + 2 H2O <=> L-Glutamate + NADPH + H+ (R00708, EC 1.2.1.88). Catalysed by 1-pyrroline-5-carboxylate dehydrogenase: ALDH4A1.
- Citrate => beta-Citryl-L-glutamate. ATP + Citrate + L-Glutamate <=> ADP + Orthophosphate + beta-Citryl-L-glutamate (R10677, EC 6.3.1.17). Catalysed by beta-citrylglutamate/N-acetylaspartylglutamate synthase: RIMKLB (132227250).
- L-Alanine <=> Pyruvate. L-Alanine + 2-Oxoglutarate <=> Pyruvate + L-Glutamate (R00258, EC 2.6.1.2). Catalysed by alanine transaminase: GPT2 (132217623), GPT (132219865).
- L-Alanine => Pyruvate. L-Alanine + Glyoxylate <=> Pyruvate + Glycine (R00369, EC 2.6.1.44). Catalysed by alanine-glyoxylate transaminase / (R)-3-amino-2-methylpropionate-pyruvate transaminase: AGXT2 (132233764); alanine-glyoxylate transaminase / serine-glyoxylate transaminase / serine-pyruvate transaminase: AGXT (132238434).
- 2-Oxosuccinamate => Oxaloacetate. 2-Oxosuccinamate + H2O <=> Oxaloacetate + Ammonia (R00348, EC 3.5.1.3). Catalysed by omega-amidase: NIT2.
- L-Aspartate <=> Oxaloacetate. L-Aspartate + 2-Oxoglutarate <=> Oxaloacetate + L-Glutamate (R00355, EC 2.6.1.1). Catalysed by aspartate aminotransferase, cytoplasmic: GOT1 (132214218), GOT1L1 (132226443); aspartate aminotransferase, mitochondrial: GOT2 (132217518).
- L-Aspartate => Oxaloacetate. L-Aspartate + H2O + Oxygen <=> Oxaloacetate + Ammonia + Hydrogen peroxide (R00357, EC 1.4.3.2). Catalysed by L-amino-acid oxidase: IL4I1 (132216190), 132229771.
- D-Aspartate => Oxaloacetate. D-Aspartate + H2O + Oxygen <=> Oxaloacetate + Ammonia + Hydrogen peroxide (R00359, EC 1.4.3.1). Catalysed by D-aspartate oxidase: DDO (132236997).
- L-Asparagine => L-Aspartate. L-Asparagine + H2O <=> L-Aspartate + Ammonia (R00485, EC 3.5.1.1). Catalysed by L-asparaginase / beta-aspartyl-peptidase: 132212586, ASRGL1 (132241548).
- L-Aspartate => N-Acetyl-L-aspartate. Acetyl-CoA + L-Aspartate <=> CoA + N-Acetyl-L-aspartate (R00487, EC 2.3.1.17). Catalysed by aspartate N-acetyltransferase: ASPNAT (132222439).
- N-Acetyl-L-aspartate => L-Aspartate. N-Acetyl-L-aspartate + H2O <=> Acetate + L-Aspartate (R00488, EC 3.5.1.15). Catalysed by aspartoacylase: ASPA (132218214).
- L-Aspartate <=> L-Asparagine. ATP + L-Aspartate + L-Glutamine + H2O <=> AMP + Diphosphate + L-Asparagine + L-Glutamate (R00578, EC 6.3.5.4). Catalysed by asparagine synthase (glutamine-hydrolysing): ASNS (132242973).
- L-Aspartate => N6-(1,2-Dicarboxyethyl)-AMP. GTP + IMP + L-Aspartate <=> GDP + Orthophosphate + N6-(1,2-Dicarboxyethyl)-AMP (R01135, EC 6.3.4.4). Catalysed by adenylosuccinate synthase: ADSS2 (132222464), ADSS1 (132228455).
- N6-(1,2-Dicarboxyethyl)-AMP => Fumarate. N6-(1,2-Dicarboxyethyl)-AMP <=> Fumarate + AMP (R01083, EC 4.3.2.2). Catalysed by adenylosuccinate lyase: ADSL (132226919).
- L-Aspartate => N-Carbamoyl-L-aspartate. Carbamoyl phosphate + L-Aspartate <=> Orthophosphate + N-Carbamoyl-L-aspartate (R01397, EC 2.1.3.2). Catalysed by carbamoyl-phosphate synthase / aspartate carbamoyltransferase / dihydroorotase: CAD.
- L-Aspartate => N-(L-Arginino)succinate. ATP + L-Citrulline + L-Aspartate <=> AMP + Diphosphate + N-(L-Arginino)succinate (R01954, EC 6.3.4.5). Catalysed by argininosuccinate synthase: ASS1 (132212486).
- N-(L-Arginino)succinate => Fumarate. N-(L-Arginino)succinate <=> Fumarate + L-Arginine (R01086, EC 4.3.2.1). Catalysed by argininosuccinate lyase: ASL (132233153).
- N-Acetyl-L-aspartate => N-Acetylaspartylglutamate. ATP + N-Acetyl-L-aspartate + L-Glutamate <=> ADP + Orthophosphate + N-Acetylaspartylglutamate (R10678, EC 6.3.2.41, 6.3.2.42). Catalysed by beta-citrylglutamate/N-acetylaspartylglutamate synthase: RIMKLB; N-acetylaspartylglutamate/N-acetylaspartylglutamylglutamate synthase: RIMKLA (132231150).
- N-Acetylaspartylglutamate => N-Acetyl-L-aspartate. N-Acetylaspartylglutamate + H2O <=> N-Acetyl-L-aspartate + L-Glutamate (R10687, EC 3.4.17.21). Catalysed by glutamate carboxypeptidase II (folate hydrolase 1): FOLH1 (132240687).
- N-Acetylaspartylglutamate => N-Acetylaspartylglutamylglutamate. ATP + N-Acetylaspartylglutamate + L-Glutamate <=> ADP + Orthophosphate + N-Acetylaspartylglutamylglutamate (R10693, EC 6.3.2.42). Catalysed by N-acetylaspartylglutamate/N-acetylaspartylglutamylglutamate synthase: RIMKLA.
- N-Acetylaspartylglutamylglutamate => N-Acetylaspartylglutamate. N-Acetylaspartylglutamylglutamate + H2O <=> N-Acetylaspartylglutamate + L-Glutamate (R10688, EC 3.4.17.21). Catalysed by glutamate carboxypeptidase II (folate hydrolase 1): FOLH1.

[Modules complete in this genome]
- GABA (gamma-Aminobutyrate) shunt (M00027)
